CDP-diacylglycerol biosynthesis in Salicibibacter kimchii

Class: Phospholipid metabolism. Proteins placed by automatic annotation (unreviewed entries).

Sub-pathway: CDP-diacylglycerol from sn-glycerol 3-phosphate
Step 3 of 3: phosphatidate cytidylyltransferase (EC 2.7.7.41). Genes: DT065_03125 (A0A345BVX7)
  a 1,2-diacyl-sn-glycero-3-phosphate + CTP + H(+) = a CDP-1,2-diacyl-sn-glycerol + diphosphate [RHEA:16229]
